# Lipoic acid metabolism - Massilia litorea
KEGG pathway mlir00785
Organism: Massilia litorea (Prokaryotes > Bacteria > Betaproteobacteria > Massilia)
The steps and any description are KEGG's general ones. This genome's genes are matched to them by orthology.
Class: Metabolism > Metabolism of cofactors and vitamins

Pyruvate oxidation, pyruvate => acetyl-CoA (module M00307, complete in this genome):
1) Pyruvate + Thiamin diphosphate => 2-(alpha-Hydroxyethyl)thiamine diphosphate. Pyruvate + Thiamin diphosphate <=> 2-(alpha-Hydroxyethyl)thiamine diphosphate + CO2 (R00014, EC 1.2.4.1). Catalysed by pyruvate dehydrogenase E1 component: aceE (LPB04_10315).
2) 2-(alpha-Hydroxyethyl)thiamine diphosphate + Enzyme N6-(lipoyl)lysine <=> [Dihydrolipoyllysine-residue acetyltransferase] S-acetyldihydrolipoyllysine + Thiamin diphosphate (R03270, EC 1.2.4.1). Catalysed by pyruvate dehydrogenase E1 component: aceE.
3) [Dihydrolipoyllysine-residue acetyltransferase] S-acetyldihydrolipoyllysine => Acetyl-CoA + Enzyme N6-(dihydrolipoyl)lysine. Acetyl-CoA + Enzyme N6-(dihydrolipoyl)lysine <=> CoA + [Dihydrolipoyllysine-residue acetyltransferase] S-acetyldihydrolipoyllysine (R02569, EC 2.3.1.12). Catalysed by pyruvate dehydrogenase E2 component (dihydrolipoyllysine-residue acetyltransferase): aceF (LPB04_10320).
* Alternative to steps 1-3: Pyruvate => Acetyl-CoA. Pyruvate + CoA + NAD+ <=> Acetyl-CoA + CO2 + NADH + H+ (R00209, EC 1.2.1.104). Catalysed by pyruvate dehydrogenase E1 component: aceE; dihydrolipoyl dehydrogenase: LPB04_05110, lpdA (LPB04_10325), lpdA (LPB04_12650), lpdA (LPB04_17295); pyruvate dehydrogenase E2 component (dihydrolipoyllysine-residue acetyltransferase): aceF.
4) Enzyme N6-(dihydrolipoyl)lysine <=> Enzyme N6-(lipoyl)lysine. Enzyme N6-(dihydrolipoyl)lysine + NAD+ <=> Enzyme N6-(lipoyl)lysine + NADH + H+ (R07618, EC 1.8.1.4). Catalysed by dihydrolipoyl dehydrogenase: LPB04_05110, lpdA.

Lipoic acid biosynthesis, plants and bacteria, octanoyl-ACP => dihydrolipoyl-E2/H (module M00881, complete in this genome):
1) Octanoyl-[acp] => [Lipoyl-carrier protein E2]-N6-octanoyl-L-lysine. Octanoyl-[acp] + Lipoyl-carrier protein E2 <=> [Lipoyl-carrier protein E2]-N6-octanoyl-L-lysine + Acyl-carrier protein (R12427, EC 2.3.1.181). Catalysed by lipoyl(octanoyl) transferase: lipB (LPB04_05760).
2) [Lipoyl-carrier protein E2]-N6-octanoyl-L-lysine => Enzyme N6-(dihydrolipoyl)lysine. [Lipoyl-carrier protein E2]-N6-octanoyl-L-lysine + [Fe-S] cluster scaffold protein carrying a [4Fe-4S]2+ cluster + 2 S-Adenosyl-L-methionine + 2 Reduced [2Fe-2S] ferredoxin + 8 H+ <=> Enzyme N6-(dihydrolipoyl)lysine + [Fe-S] cluster scaffold protein + 2 Hydrogen sulfide + 4 Fe2+ + 2 L-Methionine + 2 5'-Deoxyadenosine + 2 Oxidized [2Fe-2S] ferredoxin (R12423, EC 2.8.1.8). Catalysed by lipoyl synthase: lipA (LPB04_05755).
3) From the substrate of step 1: Octanoyl-[acp] => [Glycine cleavage system H]-N6-octanoyl-L-lysine. Octanoyl-[acp] + Glycine cleavage system H <=> [Glycine cleavage system H]-N6-octanoyl-L-lysine + Acyl-carrier protein (R12428, EC 2.3.1.181). Catalysed by lipoyl(octanoyl) transferase: lipB.
4) [Glycine cleavage system H]-N6-octanoyl-L-lysine => Dihydrolipoylprotein. [Glycine cleavage system H]-N6-octanoyl-L-lysine + [Fe-S] cluster scaffold protein carrying a [4Fe-4S]2+ cluster + 2 S-Adenosyl-L-methionine + 2 Reduced [2Fe-2S] ferredoxin + 8 H+ <=> Dihydrolipoylprotein + [Fe-S] cluster scaffold protein + 2 Hydrogen sulfide + 4 Fe2+ + 2 L-Methionine + 2 5'-Deoxyadenosine + 2 Oxidized [2Fe-2S] ferredoxin (R12424, EC 2.8.1.8). Catalysed by lipoyl synthase: lipA.

Glycine cleavage system (module M00621, complete in this genome):
1) Glycine + Lipoylprotein <=> [Protein]-S8-aminomethyldihydrolipoyllysine + CO2 (R03425, EC 1.4.4.2). Catalysed by glycine cleavage system P protein (glycine dehydrogenase): gcvP (LPB04_15625).
2) [Protein]-S8-aminomethyldihydrolipoyllysine + Tetrahydrofolate <=> Dihydrolipoylprotein + 5,10-Methylenetetrahydrofolate + Ammonia (R04125, EC 2.1.2.10). Catalysed by glycine cleavage system T protein (aminomethyltransferase): gcvT (LPB04_15635).
3) Dihydrolipoylprotein <=> Lipoylprotein. Dihydrolipoylprotein + NAD+ <=> Lipoylprotein + NADH + H+ (R03815, EC 1.8.1.4). Catalysed by dihydrolipoyl dehydrogenase: LPB04_05110, lpdA.
4) From the substrate of step 2: Glycine + Tetrahydrofolate => Ammonia + 5,10-Methylenetetrahydrofolate. Glycine + Tetrahydrofolate + NAD+ <=> 5,10-Methylenetetrahydrofolate + Ammonia + CO2 + NADH + H+ (R01221, EC 1.4.1.27). Catalysed by glycine cleavage system P protein (glycine dehydrogenase): gcvP; dihydrolipoyl dehydrogenase: LPB04_05110, lpdA; glycine cleavage system T protein (aminomethyltransferase): gcvT; glycine cleavage system H protein: gcvH (LPB04_15630).

Further reactions:
* Links Enzyme N6-(dihydrolipoyl)lysine + 2-Methylpropanoyl-CoA and [Dihydrolipoyllysine-residue (2-methylpropanoyl)transferase] S-(2-methylpropanoyl)dihydrolipoyllysine. 2-Methylpropanoyl-CoA + Enzyme N6-(dihydrolipoyl)lysine <=> CoA + [Dihydrolipoyllysine-residue (2-methylpropanoyl)transferase] S-(2-methylpropanoyl)dihydrolipoyllysine (R02662, EC 2.3.1.168). Catalysed by 2-oxoisovalerate dehydrogenase E2 component (dihydrolipoyl transacylase): LPB04_17300.
* Links Enzyme N6-(dihydrolipoyl)lysine + (S)-2-Methylbutanoyl-CoA and [Dihydrolipoyllysine-residue (2-methylpropanoyl)transferase] S-(2-methylbutanoyl)dihydrolipoyllysine. (S)-2-Methylbutanoyl-CoA + Enzyme N6-(dihydrolipoyl)lysine <=> CoA + [Dihydrolipoyllysine-residue (2-methylpropanoyl)transferase] S-(2-methylbutanoyl)dihydrolipoyllysine (R03174, EC 2.3.1.168). Catalysed by 2-oxoisovalerate dehydrogenase E2 component (dihydrolipoyl transacylase): LPB04_17300.
* Links Enzyme N6-(dihydrolipoyl)lysine + 3-Methylbutanoyl-CoA and [Dihydrolipoyllysine-residue (2-methylpropanoyl)transferase] S-(3-methylbutanoyl)dihydrolipoyllysine. 3-Methylbutanoyl-CoA + Enzyme N6-(dihydrolipoyl)lysine <=> CoA + [Dihydrolipoyllysine-residue (2-methylpropanoyl)transferase] S-(3-methylbutanoyl)dihydrolipoyllysine (R04097, EC 2.3.1.168). Catalysed by 2-oxoisovalerate dehydrogenase E2 component (dihydrolipoyl transacylase): LPB04_17300.
* 2-Oxoglutarate + Thiamin diphosphate => 3-Carboxy-1-hydroxypropyl-ThPP. 2-Oxoglutarate + Thiamin diphosphate <=> 3-Carboxy-1-hydroxypropyl-ThPP + CO2 (R00621, EC 1.2.4.2). Catalysed by 2-oxoglutarate dehydrogenase E1 component: LPB04_12635.
* 3-Carboxy-1-hydroxypropyl-ThPP + Enzyme N6-(lipoyl)lysine <=> [Dihydrolipoyllysine-residue succinyltransferase] S-succinyldihydrolipoyllysine + Thiamin diphosphate (R03316, EC 1.2.4.2). Catalysed by 2-oxoglutarate dehydrogenase E1 component: LPB04_12635.
* Links Thiamin diphosphate + 3-Methyl-2-oxobutanoic acid and 2-Methyl-1-hydroxypropyl-ThPP. 3-Methyl-2-oxobutanoic acid + Thiamin diphosphate <=> 2-Methyl-1-hydroxypropyl-ThPP + CO2 (R07599, EC 1.2.4.4). Catalysed by 2-oxoisovalerate dehydrogenase E1 component subunit alpha: LPB04_17310; 2-oxoisovalerate dehydrogenase E1 component subunit beta: LPB04_17305.
* Links 2-Methyl-1-hydroxypropyl-ThPP + Enzyme N6-(lipoyl)lysine and Thiamin diphosphate + [Dihydrolipoyllysine-residue (2-methylpropanoyl)transferase] S-(2-methylpropanoyl)dihydrolipoyllysine. 2-Methyl-1-hydroxypropyl-ThPP + Enzyme N6-(lipoyl)lysine <=> [Dihydrolipoyllysine-residue (2-methylpropanoyl)transferase] S-(2-methylpropanoyl)dihydrolipoyllysine + Thiamin diphosphate (R07600, EC 1.2.4.4). Catalysed by 2-oxoisovalerate dehydrogenase E1 component subunit alpha: LPB04_17310; 2-oxoisovalerate dehydrogenase E1 component subunit beta: LPB04_17305.
* Links Thiamin diphosphate + 4-Methyl-2-oxopentanoate and 3-Methyl-1-hydroxybutyl-ThPP. 4-Methyl-2-oxopentanoate + Thiamin diphosphate <=> 3-Methyl-1-hydroxybutyl-ThPP + CO2 (R07601, EC 1.2.4.4). Catalysed by 2-oxoisovalerate dehydrogenase E1 component subunit alpha: LPB04_17310; 2-oxoisovalerate dehydrogenase E1 component subunit beta: LPB04_17305.
* Links 3-Methyl-1-hydroxybutyl-ThPP + Enzyme N6-(lipoyl)lysine and Thiamin diphosphate + [Dihydrolipoyllysine-residue (2-methylpropanoyl)transferase] S-(3-methylbutanoyl)dihydrolipoyllysine. 3-Methyl-1-hydroxybutyl-ThPP + Enzyme N6-(lipoyl)lysine <=> [Dihydrolipoyllysine-residue (2-methylpropanoyl)transferase] S-(3-methylbutanoyl)dihydrolipoyllysine + Thiamin diphosphate (R07602, EC 1.2.4.4). Catalysed by 2-oxoisovalerate dehydrogenase E1 component subunit alpha: LPB04_17310; 2-oxoisovalerate dehydrogenase E1 component subunit beta: LPB04_17305.
* Links Thiamin diphosphate + (S)-3-Methyl-2-oxopentanoic acid and 2-Methyl-1-hydroxybutyl-ThPP. (S)-3-Methyl-2-oxopentanoic acid + Thiamin diphosphate <=> 2-Methyl-1-hydroxybutyl-ThPP + CO2 (R07603, EC 1.2.4.4). Catalysed by 2-oxoisovalerate dehydrogenase E1 component subunit alpha: LPB04_17310; 2-oxoisovalerate dehydrogenase E1 component subunit beta: LPB04_17305.
* Links 2-Methyl-1-hydroxybutyl-ThPP + Enzyme N6-(lipoyl)lysine and Thiamin diphosphate + [Dihydrolipoyllysine-residue (2-methylpropanoyl)transferase] S-(2-methylbutanoyl)dihydrolipoyllysine. 2-Methyl-1-hydroxybutyl-ThPP + Enzyme N6-(lipoyl)lysine <=> [Dihydrolipoyllysine-residue (2-methylpropanoyl)transferase] S-(2-methylbutanoyl)dihydrolipoyllysine + Thiamin diphosphate (R07604, EC 1.2.4.4). Catalysed by 2-oxoisovalerate dehydrogenase E1 component subunit alpha: LPB04_17310; 2-oxoisovalerate dehydrogenase E1 component subunit beta: LPB04_17305.
* [Dihydrolipoyllysine-residue succinyltransferase] S-glutaryldihydrolipoyllysine => Enzyme N6-(dihydrolipoyl)lysine + Glutaryl-CoA. Glutaryl-CoA + Enzyme N6-(dihydrolipoyl)lysine <=> CoA + [Dihydrolipoyllysine-residue succinyltransferase] S-glutaryldihydrolipoyllysine (R02571, EC 2.3.1.61). Catalysed by 2-oxoglutarate dehydrogenase E2 component (dihydrolipoamide succinyltransferase): odhB (LPB04_12640).
* [Dihydrolipoyllysine-residue succinyltransferase] S-succinyldihydrolipoyllysine => Succinyl-CoA + Enzyme N6-(dihydrolipoyl)lysine. Succinyl-CoA + Enzyme N6-(dihydrolipoyl)lysine <=> CoA + [Dihydrolipoyllysine-residue succinyltransferase] S-succinyldihydrolipoyllysine (R02570, EC 2.3.1.61). Catalysed by 2-oxoglutarate dehydrogenase E2 component (dihydrolipoamide succinyltransferase): odhB.

Modules complete in this genome:
* Glycine cleavage system (M00621)
* Pyruvate oxidation, pyruvate => acetyl-CoA (M00307)
* Lipoic acid biosynthesis, plants and bacteria, octanoyl-ACP => dihydrolipoyl-E2/H (M00881)
